Nutrient uptake > metal homeostasis > iron > iron storage > iron transporter (PIC)
Petunia axillaris, MapMan bin assignment (PLAZA 5.0)

Identifier: 25.4.2.4.2
Parent bin: Nutrient uptake > metal homeostasis > iron > iron storage

Genes assigned to this bin (1):
- Peaxi162Scf00016g02324
